LPS lipid A biosynthesis in Phytoactinopolyspora alkaliphila

Class: Bacterial outer membrane biogenesis. Proteins placed by automatic annotation (unreviewed entries).

Member: UDP-N-acetylglucosamine diphosphorylase (EC 2.7.7.23); glucosamine-1-phosphate N-acetyltransferase (EC 2.3.1.157). Genes: glmU (G1H11_07030, A0A6N9YJC5)
  N-acetyl-alpha-D-glucosamine 1-phosphate + UTP + H(+) = UDP-N-acetyl-alpha-D-glucosamine + diphosphate [RHEA:13509]
  alpha-D-glucosamine 1-phosphate + acetyl-CoA = N-acetyl-alpha-D-glucosamine 1-phosphate + CoA + H(+) [RHEA:13725]
